Lipid metabolism > lipid degradation > glycerol metabolism > glycerol kinase
Oryza sativa ssp. japonica, MapMan bin assignment (PLAZA 5.0)

Identifier: 5.7.4.2
Parent bin: Lipid metabolism > lipid degradation > glycerol metabolism

Genes assigned to this bin (1):
- LOC4337206 (glycerol kinase)
